Efferocytosis - Balearica regulorum gibbericeps (East African grey crowned-crane)
KEGG pathway breg04148
Organism: Balearica regulorum gibbericeps (East African grey crowned-crane) (Eukaryotes > Animals > Birds > other Neoaves)
The steps and any description are KEGG's general ones. This genome's genes are matched to them by orthology.
Only part of this genome's gene assignments is listed here.
Class: Cellular Processes > Transport and catabolism

## Interactions and regulation (reference wiring, genes placed by orthology)
Key: -> activation, -| inhibition, => induced expression, =| repressed expression, --- binding, -+- dissociation, ..> indirect effect, -/- lost interaction, ... state change.
CASP3 -> XKR9 group (XKR9, XKR6, XKR4, XKR7)
CASP3 -| ATP8A1 group (ATP8A1, ATP11B, ATP11C, ATP11A)
XKR9 group --- BSG
XKR9 group ... Phosphatidylserine
Phosphatidylserine --- MFGE8; GAS6; PROS1; 104631640 [TIMD4]; STAB1/STAB2
MFGE8 --- ITGAV
ITGAV --- ITGB3
ITGB3 --- 104631809 [PTK2]
GAS6 --- TYRO3
PROS1 --- TYRO3
104631640 [TIMD4] -> RAC1
RAC1 -> ABCA1
STAB1/STAB2 --- GULP1
GULP1 -> RAC1
ATP8A1 group --- CDC50A/104630080 [TMEM30]
ATP8A1 group ... Phosphatidylserine
ATP --- P2RY2/P2RY6/P2RY12
UTP --- P2RY2/P2RY6/P2RY12
Sphingosine 1-phosphate --- S1PR1
S1PR1 -> NFATC2/NFATC1/NFATC3
NFATC2/NFATC1/NFATC3 => HIF1A/ARNT
THBS1 --- CD36
CD36 -> MAP2K1/MAP2K2 (indirect effect)
MAP2K1/MAP2K2 phosphorylates MAPK1
MAPK1 => PTGS2; ATP2A3/ATP2A2 (indirect effect)
PTGS2 -> Prostaglandin E2 (indirect effect)
Prostaglandin E2 -> PTGER4
PTGER4 -> CREB1 (indirect effect)
ATP2A3/ATP2A2 -| CAMK2G/CAMK2A/CAMK2D (indirect effect)
CAMK2G/CAMK2A/CAMK2D phosphorylates MAPK12 group (MAPK12, MAPK13, MAPK11, MAPK14)
ANO6 group (ANO6, ANO3, ANO4, ANO5, ANO9) ... Phosphatidylserine
CALR3 --- LRP1; C1QA/C1QB/104641933 [C1QG]
C1QA/C1QB/104641933 [C1QG] --- LRP1
LRP1 --- GULP1
PECAM1 --- PECAM1
PECAM1 -> PTPN6
MEGF11/MEGF10 --- C1QA/C1QB/104641933 [C1QG]; GULP1
JAK2 phosphorylates MAPK1
CRK/CRKL -> DOCK1 (binding/association)
DOCK1 -> RAC1
RAB5A/RAB5C --- TGFBRAP1 group (TGFBRAP1, VPS8, VPS11, VPS18, VPS33A)
DUSP4 group (DUSP4, DUSP7, DUSP8, DUSP16, DUSP5) -| MAPK1
NAD+ -> SIRT1
SIRT1 -> PBX1
PBX1 => IL10
SLC66A1 ... L-Arginine
VPS11 group (VPS11, VPS18, VPS33A, VPS39) --- RAB7A/RAB7B
LIPA/104633349 [LIPA]/104642054 [LIPA] -> NR1H3; PPARD/PPARG
NR1H3 => ABCA1
PLA2G15 -> PPARD/PPARG
PPARG --- RXRA
PPARG => GAS6; MFGE8; CD36

## Genes
UQCRFS1 (104631749): cytochrome b-c1 complex subunit Rieske, mitochondrial [K00411; EC 7.1.1.8]
ALOX5 (104631879): arachidonate 5-lipoxygenase [K00461; EC 1.13.11.34]
104633349: lysosomal acid lipase/cholesteryl ester hydrolase-like [K01052; EC 3.1.1.13]
104642054: lipase member K-like [K01052; EC 3.1.1.13]
LIPA (104642626): putative lysosomal acid lipase/cholesteryl ester hydrolase [K01052; EC 3.1.1.13]
104640475: caspase-1-like [K01370; EC 3.4.22.36]
ARG2 (104640920): arginase-2, mitochondrial [K01476; EC 3.5.3.1]
ODC1 (104635344): ornithine decarboxylase [K01581; EC 4.1.1.17]
CASP3 (104641770): caspase-3 [K02187; EC 3.4.22.56]
PANX1 (104636315): pannexin 1 [K03443]
PROS1 (104634907): protein S [K03908]
C1QA (104641929): complement C1q subcomponent subunit A [K03986]
C1QB (104641930): LOW QUALITY PROTEIN: complement C1q subcomponent subunit B [K03987]
104641933: complement C1q subcomponent subunit C-like [K03988]
CX3CR1 (104632180): CX3C chemokine receptor 1 [K04192]
PTGER4 (104630352): prostaglandin E2 receptor EP4 subtype [K04261]
P2RY2 (104642888): P2Y purinoceptor 2 [K04269]
P2RY6 (104643298): P2Y purinoceptor 6 [K04272]
S1PR1 (104638788): sphingosine 1-phosphate receptor 1 [K04288]
P2RY12 (104637397): P2Y purinoceptor 12 [K04298]
MAP2K1 (104639949): dual specificity mitogen-activated protein kinase kinase 1 [K04368; EC 2.7.12.2]
MAP2K2 (104629471): dual specificity mitogen-activated protein kinase kinase 2 [K04369; EC 2.7.12.2]
MAPK1 (104641266): LOW QUALITY PROTEIN: mitogen-activated protein kinase 1-like [K04371; EC 2.7.11.24]
RAC1 (104630597): ras-related C3 botulinum toxin substrate 1 [K04392]
CASP7 (104631935): caspase-7 [K04397; EC 3.4.22.60]
104639624: caspase-3-like [K04397; EC 3.4.22.60]
CRK (104631759): LOW QUALITY PROTEIN: adapter molecule crk [K04438]
CRKL (104639474): crk-like protein [K04438]
MAPK12 (104636179): mitogen-activated protein kinase 12 [K04441; EC 2.7.11.24]
MAPK13 (104637918): mitogen-activated protein kinase 13 [K04441; EC 2.7.11.24]
MAPK11 (104638381): mitogen-activated protein kinase 11 [K04441; EC 2.7.11.24]
MAPK14 (104638505): mitogen-activated protein kinase 14 [K04441; EC 2.7.11.24]
NFATC1 (104639345): nuclear factor of activated T-cells, cytoplasmic 1 [K04446]
JAK2 (104632636): tyrosine-protein kinase JAK2 [K04447; EC 2.7.10.2]
DUSP4 (104632021): dual specificity protein phosphatase 4 [K04459; EC 3.1.3.16, 3.1.3.48]
DUSP7 (104635253): dual specificity protein phosphatase 7 [K04459; EC 3.1.3.16, 3.1.3.48]
DUSP8 (104636333): dual specificity protein phosphatase 8 [K04459; EC 3.1.3.16, 3.1.3.48]
DUSP16 (104638857): dual specificity protein phosphatase 16 [K04459; EC 3.1.3.16, 3.1.3.48]
DUSP5 (104643474): dual specificity protein phosphatase 5 [K04459; EC 3.1.3.16, 3.1.3.48]
PPARD (104643600): peroxisome proliferator-activated receptor delta [K04504]
CAMK2G (104632809): calcium/calmodulin-dependent protein kinase type II subunit gamma-like [K04515; EC 2.7.11.17]
CAMK2A (104637671): calcium/calmodulin-dependent protein kinase type II subunit alpha [K04515; EC 2.7.11.17]
CAMK2D (104637949): calcium/calmodulin-dependent protein kinase type II subunit delta [K04515; EC 2.7.11.17]
LRP1 (104642234): LOW QUALITY PROTEIN: low-density lipoprotein receptor-related protein 1-like [K04550]
TYRO3 (104640364): LOW QUALITY PROTEIN: tyrosine-protein kinase receptor TYRO3 [K05116; EC 2.7.10.1]
IL10 (104638569): interleukin 10 [K05443]
GAS6 (104632062): growth arrest-specific 6 [K05464]
ABCA1 (104643307): ATP-binding cassette, subfamily A (ABC1), member 1 [K05641]
PTPN6 (104630457): tyrosine-protein phosphatase non-receptor type 6 isoform X1 [K05697; EC 3.1.3.48]
104631809: focal adhesion kinase 1-like [K05725; EC 2.7.10.2]
ATP2A3 (104633623): sarcoplasmic/endoplasmic reticulum calcium ATPase 3 [K05853; EC 7.2.2.10]
ATP2A2 (104635280): sarcoplasmic/endoplasmic reticulum calcium ATPase 2 isoform X1 [K05853; EC 7.2.2.10]
CREB1 (104630858): cyclic AMP-responsive element-binding protein 1 isoform X1 [K05870]
ADAM17 (104638126): disintegrin and metalloproteinase domain-containing protein 17 [K06059; EC 3.4.24.86]
PLA2G15 (104637933): group XV phospholipase A2 [K06129; EC 3.1.1.5]
CD36 (104643371): platelet glycoprotein 4 isoform X1 [K06259]
CD47 (104642080): leukocyte surface antigen CD47 [K06266]
PECAM1 (104640391): platelet endothelial cell adhesion molecule [K06471]
ITGAV (104637064): integrin alpha-V [K06487]
ITGB3 (104636756): integrin beta-3 [K06493]
BSG (104641394): basigin [K06535]
ADAM10 (104637805): disintegrin and metalloproteinase domain-containing protein 10 [K06704; EC 3.4.24.81]
104630934: disintegrin and metalloproteinase domain-containing protein 9 [K06834; EC 3.4.24.-]
ADAM9 (104634228): disintegrin and metalloproteinase domain-containing protein 9 [K06834; EC 3.4.24.-]
PTPN11 (104631433): tyrosine-protein phosphatase non-receptor type 11 [K07293; EC 3.1.3.48]
104634450: tyrosine-protein phosphatase non-receptor type 11-like [K07293; EC 3.1.3.48]
SLC2A1 (104641965): MFS transporter, SP family, solute carrier family 2 (facilitated glucose transporter), member 1 [K07299]
RAB14 (104633815): ras-related protein Rab-14 [K07881]
RAB5A (104634026): ras-related protein Rab-5A isoform X1 [K07887]
RAB5C (104641627): ras-related protein Rab-5C isoform X1 [K07889]
RAB7A (104638669): ras-related protein Rab-7a isoform X1 [K07897; EC 3.6.5.2]
RAB7B (104639484): ras-related protein Rab-7b [K07898]
RAB17 (104638007): ras-related protein Rab-17 [K07909]
CALR3 (104642248): calreticulin [K08057]
SLC16A1 (104643672): MFS transporter, MCT family, solute carrier family 16 (monocarboxylic acid transporters), member 1 [K08179]
HIF1A (104631553): LOW QUALITY PROTEIN: hypoxia-inducible factor 1-alpha [K08268]
GPR132 (104639428): G protein-coupled receptor 132 [K08426]
RXRA (104641544): retinoid X receptor alpha [K08524]
PPARG (104631025): peroxisome proliferator-activated receptor gamma [K08530]
NR1H3 (104639495): liver X receptor alpha [K08536]
CPT1A (104633476): carnitine O-palmitoyltransferase 1, liver isoform [K08765; EC 2.3.1.21]
ARNT (104636045): aryl hydrocarbon receptor nuclear translocator [K09097]
PBX1 (104637979): pre-B-cell leukemia transcription factor 1 [K09355]
CH25H (104638833): cholesterol 25-hydroxylase [K10223; EC 1.14.99.38]
SIRT1 (104638414): NAD-dependent protein deacetylase sirtuin-1 [K11411; EC 2.3.1.286]
PTGS2 (104632878): prostaglandin G/H synthase 2 isoform X1 [K11987; EC 1.14.99.1]
SGK1 (104636346): LOW QUALITY PROTEIN: serine/threonine-protein kinase Sgk1 [K13302; EC 2.7.11.1]
DOCK1 (104637486): dedicator of cytokinesis protein 2 [K13708]
ATP8A1 (104629825): LOW QUALITY PROTEIN: phospholipid-transporting ATPase IA [K14802; EC 7.6.2.1]
PLA2G6 (104634626): 85\/88 kDa calcium-independent phospholipase A2 [K16343; EC 3.1.1.4]
THBS1 (104638462): thrombospondin-1 [K16857]
MFGE8 (104643110): lactadherin [K17253]
NFATC2 (104637691): nuclear factor of activated T-cells, cytoplasmic 2 [K17332]
NFATC3 (104634517): nuclear factor of activated T-cells, cytoplasmic 3 [K17333]
STAB2 (104639989): stabilin-2 [K19013]
STAB1 (104635753): stabilin-1 [K19020]
ANO5 (104639266): anoctamin-5 [K19480]
ANO3 (104640021): anoctamin-3-like [K19498]
ANO4 (104640717): anoctamin-4 [K19499]
ANO6 (104642093): anoctamin-6 [K19500]
ANO9 (104641617): anoctamin-9 [K19503]
TGFBRAP1 (104633836): transforming growth factor-beta receptor-associated protein 1 [K20177]
VPS8 (104629467): vacuolar protein sorting-associated protein 8 homolog [K20178]
VPS11 (104633934): vacuolar protein sorting-associated protein 11 homolog [K20179]
VPS18 (104640948): vacuolar protein sorting-associated protein 18 homolog [K20181]
VPS33A (104641160): vacuolar protein sorting-associated protein 33A [K20182]
VPS39 (104632100): vam6/Vps39-like protein [K20183]
GULP1 (104630770): PTB domain-containing engulfment adapter protein 1 isoform X1 [K23285]
SLC66A1 (104637606): LOW QUALITY PROTEIN: lysosomal amino acid transporter 1 homolog [K23678]
MEGF11 (104638534): multiple epidermal growth factor-like domains protein 11 [K24068]
MEGF10 (104639590): multiple epidermal growth factor-like domains protein 10 [K24068]
XKR6 (104635487): XK-related protein 4/6/7 [K26811]
XKR4 (104637577): XK-related protein 4/6/7 [K26811]
XKR7 (104640237): XK-related protein 4/6/7 [K26811]
XKR9 (104634533): XK-related protein 9 [K26814]
ATP11B (104633876): probable phospholipid-transporting ATPase IF [K26934; EC 7.6.2.1]
ATP11C (104637726): phospholipid-transporting ATPase IG [K26934; EC 7.6.2.1]
ATP11A (104639543): probable phospholipid-transporting ATPase IH [K26934; EC 7.6.2.1]
104630080: cell cycle control protein 50 [K26935]
CDC50A (104637412): cell cycle control protein 50 [K26935]
104631640: T-cell immunoglobulin and mucin domain-containing protein 4 [K26936]
